TRNA-queuosine biosynthesis in Pontixanthobacter gangjinensis

Class: tRNA modification. Proteins placed by automatic annotation (unreviewed entries).

Member: preQ1 synthase (EC 1.7.1.13). Genes: queF (GRI36_06155, A0A6I4SKP3)
  7-aminomethyl-7-carbaguanine + 2 NADP(+) = 7-cyano-7-carbaguanine + 2 NADPH + 3 H(+) [RHEA:13409]
Member: tRNA-guanosine(34) preQ1 transglycosylase (EC 2.4.2.29). Genes: tgt (GRI36_09345, A0A6I4SN38)
  7-aminomethyl-7-carbaguanine + guanosine(34) in tRNA = 7-aminomethyl-7-carbaguanosine(34) in tRNA + guanine [RHEA:24104]
Member: S-adenosylmethionine:tRNA ribosyltransferase-isomerase (EC 2.4.99.17). Genes: queA (GRI36_09365, A0A6I4SMX2)
  7-aminomethyl-7-carbaguanosine(34) in tRNA + S-adenosyl-L-methionine = epoxyqueuosine(34) in tRNA + adenine + L-methionine + 2 H(+) [RHEA:32155]
Member: epoxyqueuosine reductase (EC 1.17.99.6). Genes: queG (GRI36_02975, A0A6I4SLY8)
  epoxyqueuosine(34) in tRNA + AH2 = queuosine(34) in tRNA + A + H2O [RHEA:32159]
